# Ribosome - Aminobacter aminovorans
KEGG pathway aak03010
Organism: Aminobacter aminovorans (Prokaryotes > Bacteria > Alphaproteobacteria > Aminobacter)
Projected from a reference pathway through KEGG orthologs, so not all of it need apply to this organism.
Class: Genetic Information Processing > Translation

Genes
- AA2016_R010: 16S ribosomal RNA [K01977]
- AA2016_R016: 16S ribosomal RNA [K01977]
- AA2016_R025: 16S ribosomal RNA [K01977]
- AA2016_R007: 23S ribosomal RNA [K01980]
- AA2016_R013: 23S ribosomal RNA [K01980]
- AA2016_R028: 23S ribosomal RNA [K01980]
- AA2016_R006: 5S ribosomal RNA [K01985]
- AA2016_R012: 5S ribosomal RNA [K01985]
- AA2016_R029: 5S ribosomal RNA [K01985]
- AA2016_0675: 30S ribosomal protein S1 [K02945]
- AA2016_3822: 30S ribosomal protein S2 [K02967]
- AA2016_3510: 30S ribosomal protein S3 [K02982]
- AA2016_3917: 30S ribosomal protein S4 [K02986]
- AA2016_3521: 30S ribosomal protein S5 [K02988]
- AA2016_4538: 30S ribosomal protein S6 [K02990]
- AA2016_3500: 30S ribosomal protein S7 [K02992]
- AA2016_3518: 30S ribosomal protein S8 [K02994]
- AA2016_4018: 30S ribosomal protein S9 [K02996]
- AA2016_3503: 30S ribosomal subunit protein S10 [K02946]
- AA2016_3527: 30S ribosomal protein S11 [K02948]
- AA2016_3499: 30S ribosomal protein S12 [K02950]
- AA2016_3526: 30S ribosomal protein S13 [K02952]
- AA2016_3517: 30S ribosomal protein S14 [K02954]
- AA2016_0018: 30S ribosomal protein S15 [K02956]
- AA2016_0840: 30S ribosomal protein S16 [K02959]
- AA2016_3513: 30S ribosomal subunit protein S17 [K02961]
- AA2016_4539: 30S ribosomal protein S18 [K02963]
- AA2016_3508: 30S ribosomal protein S19 [K02965]
- AA2016_5505: 30S ribosomal protein S20 [K02968]
- AA2016_1943: 30S ribosomal protein S21 [K02970]
- AA2016_3491: 50S ribosomal protein L1 [K02863]
- AA2016_3507: 50S ribosomal protein L2 [K02886]
- AA2016_3504: 50S ribosomal protein L3 [K02906]
- AA2016_3505: 50S ribosomal protein L4 [K02926]
- AA2016_3516: 50S ribosomal protein L5 [K02931]
- AA2016_3519: 50S ribosomal protein L6 [K02933]
- AA2016_4540: 50S ribosomal protein L9 [K02939]
- AA2016_3492: 50S ribosomal subunit protein L10 [K02864]
- AA2016_3490: 50S ribosomal protein L11 [K02867]
- AA2016_3493: 50S ribosomal protein L7/L12 [K02935]
- AA2016_4017: 50S ribosomal protein L13 [K02871]
- AA2016_3514: 50S ribosomal protein L14 [K02874]
- AA2016_3523: 50S ribosomal protein L15 [K02876]
- AA2016_3511: 50S ribosomal protein L16 [K02878]
- AA2016_3529: 50S ribosomal protein L17 [K02879]
- AA2016_3520: 50S ribosomal protein L18 [K02881]
- AA2016_0985: 50S ribosomal protein L19 [K02884]
- AA2016_0743: 50S ribosomal protein L20 [K02887]
- AA2016_1297: 50S ribosomal protein L21 [K02888]
- AA2016_3509: 50S ribosomal protein L22 [K02890]
- AA2016_3506: 50S ribosomal protein L23 [K02892]
- AA2016_3515: 50S ribosomal protein L24 [K02895]
- AA2016_2419: 50S ribosomal protein L25 [K02897]
- AA2016_1298: 50S ribosomal protein L27 [K02899]
- AA2016_1721: 50S ribosomal protein L28 [K02902]
- AA2016_3512: 50S ribosomal protein L29 [K02904]
- AA2016_3522: 50S ribosomal protein L30 [K02907]
- AA2016_1430: 50S ribosomal protein L31 [K02909]
- AA2016_1354: 50S ribosomal protein L32 [K02911]
- AA2016_3862: 50S ribosomal protein L33 [K02913]
- AA2016_0744: 50S ribosomal protein L35 [K02916]
- AA2016_1467: 50S ribosomal protein L36 [K02919]
